L-homocysteine biosynthesis in Erythrobacter longus

Class: Amino-acid biosynthesis. Proteins placed by automatic annotation (unreviewed entries).

Sub-pathway: L-homocysteine from S-adenosyl-L-homocysteine
Step 1 of 1: adenosylhomocysteinase (EC 3.13.2.1). Genes: ahcY (EH31_00685, A0A074MH80)
  S-adenosyl-L-homocysteine + H2O = L-homocysteine + adenosine [RHEA:21708]
